AMP biosynthesis via de novo pathway in Chryseobacterium takakiae

Class: Purine metabolism. Proteins placed by automatic annotation (unreviewed entries).

Sub-pathway: AMP from IMP
Step 1 of 2: adenylosuccinate synthase (EC 6.3.4.4). Genes: purA (SAMN05444408_10781, A0A1M4Y232)
  IMP + L-aspartate + GTP = N(6)-(1,2-dicarboxyethyl)-AMP + GDP + phosphate + 2 H(+) [RHEA:15753]
Step 2 of 2: adenylosuccinate lyase (EC 4.3.2.2). Genes: SAMN05444408_10420 (A0A1M4W6C4)
  (2S)-2-[5-amino-1-(5-phospho-beta-D-ribosyl)imidazole-4-carboxamido]succinate = 5-amino-1-(5-phospho-beta-D-ribosyl)imidazole-4-carboxamide + fumarate [RHEA:23920]
  N(6)-(1,2-dicarboxyethyl)-AMP = fumarate + AMP [RHEA:16853]
